Organism: Physcomitrium patens
Source: MapMan bin assignment (MapMan store resource 542)

Genes assigned to this bin (2):
- pp3c16_8190v3.1
- pp3c22_1060v3.1

MapMan bin: Protein homeostasis > protein quality control > mitochondrial Hsp70 chaperone system > nucleotide exchange factor (MGE)
Identifier: 19.1.3.3
Parent bin: Protein homeostasis > protein quality control > mitochondrial Hsp70 chaperone system
